# Pyruvate metabolism - Spiroplasma phoeniceum
KEGG pathway sphh00620
Organism: Spiroplasma phoeniceum (Prokaryotes > Bacteria > Mycoplasmatota > Spiroplasma)
The steps and any description are KEGG's general ones. This genome's genes are matched to them by orthology.
Class: Metabolism > Carbohydrate metabolism

## Phosphate acetyltransferase-acetate kinase pathway, acetyl-CoA => acetate (module M00579, complete in this genome)
1. Acetyl-CoA <=> Acetyl phosphate. Acetyl-CoA + Orthophosphate <=> CoA + Acetyl phosphate (R00230, EC 2.3.1.8). Catalysed by phosphate acetyltransferase: SDAV_001801.
2. Acetyl phosphate <=> Acetate. ATP + Acetate <=> ADP + Acetyl phosphate (R00315, EC 2.7.2.1). Catalysed by acetate kinase: SDAV_001800.

## Further reactions
  Pyruvate + Thiamin diphosphate => 2-(alpha-Hydroxyethyl)thiamine diphosphate. Pyruvate + Thiamin diphosphate <=> 2-(alpha-Hydroxyethyl)thiamine diphosphate + CO2 (R00014, EC 1.2.4.1). Catalysed by pyruvate dehydrogenase E1 component subunit alpha: SDAV_00717.
  2-(alpha-Hydroxyethyl)thiamine diphosphate + Enzyme N6-(lipoyl)lysine <=> [Dihydrolipoyllysine-residue acetyltransferase] S-acetyldihydrolipoyllysine + Thiamin diphosphate (R03270, EC 1.2.4.1). Catalysed by pyruvate dehydrogenase E1 component subunit alpha: SDAV_00717.
  Phosphoenolpyruvate => Pyruvate. ATP + Pyruvate <=> ADP + Phosphoenolpyruvate (R00200, EC 2.7.1.40). Catalysed by pyruvate kinase: SDAV_001642.
  Phosphoenolpyruvate => Pyruvate. Nucleoside triphosphate + Pyruvate <=> NDP + Phosphoenolpyruvate (R02320, EC 2.7.1.40). Catalysed by pyruvate kinase: SDAV_001642.
  (S)-Lactate <=> Pyruvate. (S)-Lactate + NAD+ <=> Pyruvate + NADH + H+ (R00703, EC 1.1.1.27). Catalysed by L-lactate dehydrogenase: SDAV_001733.
  (R)-S-Lactoylglutathione => (R)-Lactate. (R)-S-Lactoylglutathione + H2O <=> Glutathione + (R)-Lactate (R01736, EC 3.1.2.6). Catalysed by hydroxyacylglutathione hydrolase: SDAV_001743.

## Modules complete in this genome
  Phosphate acetyltransferase-acetate kinase pathway, acetyl-CoA => acetate (M00579)
